Organism: Pseudomonas viridiflava ICMP 13104. Proteins placed by automatic annotation (unreviewed entries).

Other members. Genes: AO067_05010 (A0A0W0HJJ5)

Pathway: alkane degradation (hydrocarbon metabolism) in Pseudomonas viridiflava ICMP 13104.
